Pathway: alpha-Linolenic acid metabolism - Aphis gossypii (cotton aphid)
KEGG pathway ags00592
Organism: Aphis gossypii (cotton aphid) (Eukaryotes > Animals > Insects > other Insecta)
Genes are placed on KEGG's reference pathway by orthology. The organism may not use every step.
Class: Metabolism > Lipid metabolism

## Reactions
- OPC8-CoA => trans-2-Enoyl-OPC8-CoA. OPC8-CoA + FAD <=> trans-2-Enoyl-OPC8-CoA + FADH2 (R07888, EC 1.3.3.6). Catalysed by acyl-CoA oxidase: 114119353, 114119363, 114121532.
- OPC6-CoA => trans-2-Enoyl-OPC6-CoA. OPC6-CoA + FAD <=> trans-2-Enoyl-OPC6-CoA + FADH2 (R07892, EC 1.3.3.6). Catalysed by acyl-CoA oxidase: 114119353, 114119363, 114121532.
- OPC4-CoA => trans-2-Enoyl-OPC4-CoA. OPC4-CoA + FAD <=> trans-2-Enoyl-OPC4-CoA + FADH2 (R07896, EC 1.3.3.6). Catalysed by acyl-CoA oxidase: 114119353, 114119363, 114121532.
- Phosphatidylcholine => (9Z,12Z,15Z)-Octadecatrienoic acid. Phosphatidylcholine + H2O <=> 1-Acyl-sn-glycero-3-phosphocholine + (9Z,12Z,15Z)-Octadecatrienoic acid (R07859, EC 3.1.1.4). Catalysed by secretory phospholipase A2: GIIIspla2 (114121615), 114126022, 126550052; phospholipase B1, membrane-associated: 114124501; calcium-independent phospholipase A2: iPLA2-VIA (114132376).
